maker-scaffold01875-snap-gene-0.31 targets (part 2 of 3)
Castanea mollissima, PlantRegMap

Genes with the motif in their promoter, continued:
g33663, g29469, maker-scaffold11085-augustus-gene-0.9, maker-scaffold01496-augustus-gene-0.29, augustus_masked-scaffold03528-abinit-gene-0.3, snap_masked-scaffold00423-abinit-gene-0.16, g31150, g76712, maker-scaffold00448-snap-gene-0.56, snap_masked-scaffold05377-abinit-gene-0.9, g69103, g2239, maker-scaffold02256-snap-gene-0.31, g17556, augustus_masked-scaffold00182-abinit-gene-1.2, g10500, maker-scaffold07446-snap-gene-0.11, g74604, g57269, augustus_masked-scaffold09661-abinit-gene-0.1, g25514, g15035, g37604, g29728, maker-scaffold34523-snap-gene-0.2,
g16643, g52453, g58118, g41219, g78997, g24653, g39145, g58856, g14915, augustus_masked-scaffold06912-abinit-gene-0.1, g77140, g48502, g45452, g62385, maker-scaffold04462-snap-gene-0.24, g54771, g2799, maker-scaffold00612-augustus-gene-0.37, g33549, maker-scaffold00218-snap-gene-1.38, g14514, maker-scaffold14160-augustus-gene-0.4, maker-scaffold02085-snap-gene-0.24, augustus_masked-scaffold03078-abinit-gene-0.0, maker-scaffold03279-augustus-gene-0.20,
maker-scaffold17227-snap-gene-0.3, maker-scaffold08370-augustus-gene-0.10, snap_masked-scaffold18292-abinit-gene-0.2, g18312, augustus_masked-scaffold05281-abinit-gene-0.4, maker-scaffold02644-augustus-gene-0.33, g8860, g41387, g65875, maker-scaffold01815-augustus-gene-0.26, maker-scaffold16869-snap-gene-0.7, maker-scaffold02047-snap-gene-0.24, maker-scaffold19395-augustus-gene-0.4, g73944, g60874, g24587, maker-scaffold09601-augustus-gene-0.10, g31618, maker-scaffold07968-snap-gene-0.11, g75915, g49948, g26276, g48374, g22269, maker-scaffold14234-snap-gene-0.6,
g62231, snap_masked-scaffold08926-abinit-gene-0.8, g25189, g78937, maker-scaffold02444-snap-gene-0.25, g44641, g28480, maker-scaffold10658-augustus-gene-0.2, g27421, g67200, snap_masked-scaffold11763-abinit-gene-0.6, g1161, augustus_masked-scaffold09384-abinit-gene-0.0, g15170, g53694, g5099, augustus_masked-scaffold01905-abinit-gene-0.0, g32848, g3112, g38296, g31367, g39015, g39289, g10418, augustus_masked-scaffold01916-abinit-gene-0.2,
g50476, g33854, maker-scaffold05620-snap-gene-0.23, g6968, g24140, g39965, g27654, g14194, g68730, maker-scaffold00345-augustus-gene-0.35, maker-scaffold03381-augustus-gene-0.21, g17722, g34750, augustus_masked-scaffold27167-abinit-gene-0.0, augustus_masked-scaffold01278-abinit-gene-0.0, g72485, g61, augustus_masked-scaffold08943-abinit-gene-0.4, g66593, g38460, maker-scaffold01425-augustus-gene-0.43, g36469, g19371, g74551, maker-scaffold02844-snap-gene-0.19,
g34845, augustus_masked-scaffold06442-abinit-gene-0.1, augustus_masked-scaffold05003-abinit-gene-0.1, augustus_masked-scaffold02741-abinit-gene-0.8, maker-scaffold07752-augustus-gene-0.11, g28981, g26981, maker-scaffold03409-augustus-gene-0.16, maker-scaffold09851-augustus-gene-0.12, g59668, maker-scaffold06792-snap-gene-0.23, g42521, maker-scaffold00807-snap-gene-0.27, g31182, g41223, maker-scaffold00347-snap-gene-0.39, g11231, maker-scaffold26179-augustus-gene-0.0, g50825, g8126, maker-scaffold00202-snap-gene-0.32, maker-scaffold00847-augustus-gene-0.37, g72757, g2407, g14888,
maker-scaffold12342-augustus-gene-0.8, g31174, g9525, snap_masked-scaffold00271-abinit-gene-0.29, g22954, maker-scaffold19446-augustus-gene-0.3, g13889, g26700, g34192, maker-scaffold02108-snap-gene-0.19, g29331, g36486, snap_masked-scaffold01447-abinit-gene-0.18, g38867, maker-scaffold00671-augustus-gene-0.33, g32343, g36687, g28094, maker-scaffold06762-augustus-gene-0.8, augustus_masked-scaffold20076-abinit-gene-0.0, maker-scaffold00049-augustus-gene-1.45, g31196, maker-scaffold00137-augustus-gene-0.30, maker-scaffold06550-augustus-gene-0.14, g14299,
g21876, g74192, g71779, g5736, g57351, g40686, g57322, g32855, g25384, augustus_masked-scaffold05058-abinit-gene-0.7, maker-scaffold02005-snap-gene-0.27, g1894, g34567, g45525, augustus_masked-scaffold12002-abinit-gene-0.1, g60011, g77489, g9675, g64124, augustus_masked-scaffold12473-abinit-gene-0.0, augustus_masked-scaffold04779-abinit-gene-0.2, g59510, g24986, g75142, maker-scaffold00403-snap-gene-0.30,
g12793, g23200, g59573, g7096, g10216, maker-scaffold00517-snap-gene-0.36, g67501, g52036, g2068, maker-scaffold04104-augustus-gene-0.15, maker-scaffold03114-snap-gene-0.15, g15965, g3206, maker-scaffold03956-snap-gene-0.24, maker-scaffold00100-augustus-gene-0.36, g19617, g6136, maker-scaffold09983-augustus-gene-0.11, maker-scaffold02533-snap-gene-0.31, g6002, g38880, g72572, g68472, g51839, g35777,
g57929, maker-scaffold00950-snap-gene-0.37, augustus_masked-scaffold08848-abinit-gene-0.1, g33949, maker-scaffold01201-snap-gene-0.30, snap_masked-scaffold00622-abinit-gene-0.48, g46104, maker-scaffold03717-augustus-gene-0.16, maker-scaffold01270-augustus-gene-0.31, g49563, g28695, maker-scaffold11293-augustus-gene-0.6, g22291, g57047, maker-scaffold00387-augustus-gene-0.22, g18700, g12746, snap_masked-scaffold19983-abinit-gene-0.1, g16496, g37285, g51898, g73081, g36808, g42079, g2567,
g10365, maker-scaffold00192-augustus-gene-0.24, maker-scaffold02253-snap-gene-0.27, g40327, augustus_masked-scaffold10284-abinit-gene-0.3, g22214, g29546, maker-scaffold01251-augustus-gene-0.35, g13720, g28758, g48618, snap_masked-scaffold00167-abinit-gene-0.40, g58781, g59434, maker-scaffold08428-snap-gene-0.18, g25300, g67580, g18946, g17531, g68826, g21338, snap_masked-scaffold00271-abinit-gene-0.17, maker-scaffold03523-augustus-gene-0.14, g2260, augustus_masked-scaffold04510-abinit-gene-0.5,
g7814, g79223, g37522, g54429, g37708, g41866, maker-scaffold00167-augustus-gene-0.45, g74554, maker-scaffold02848-snap-gene-0.15, g46917, g28407, g9838, g59171, g39589, g19657, g71502, snap_masked-scaffold01187-abinit-gene-0.13, g58630, g35478, g73424, snap_masked-scaffold00861-abinit-gene-0.16, g12019, g35859, augustus_masked-scaffold32745-abinit-gene-0.0, g926,
g35426, g45563, augustus_masked-scaffold08032-abinit-gene-0.0, g65286, maker-scaffold04990-snap-gene-0.16, g47919, g21243, maker-scaffold28721-snap-gene-0.3, g67558, g42921, augustus_masked-scaffold00939-abinit-gene-0.7, maker-scaffold04840-snap-gene-0.14, maker-scaffold00974-augustus-gene-0.31, g36638, maker-scaffold02884-snap-gene-0.17, maker-scaffold18402-augustus-gene-0.7, g72597, snap_masked-scaffold07101-abinit-gene-0.10, g45829, g27741, g51754, g72077, g6142, maker-scaffold10929-augustus-gene-0.9, g40194,
g32156, maker-scaffold00366-snap-gene-0.36, g40012, g9722, g34898, maker-scaffold01597-augustus-gene-0.43, g12805, g33480, snap_masked-scaffold15484-abinit-gene-0.3, maker-scaffold04045-snap-gene-0.30, g12440, maker-scaffold06391-snap-gene-0.17, g54496, augustus_masked-scaffold00434-abinit-gene-0.12, g55589, snap_masked-scaffold04633-abinit-gene-0.17, g37794, maker-scaffold02392-snap-gene-0.25, g12250, g22825, g11443, g18115, maker-scaffold03024-augustus-gene-0.21, maker-scaffold09831-snap-gene-0.9, maker-scaffold11621-augustus-gene-0.4,
g47729, augustus_masked-scaffold01509-abinit-gene-0.1, g11750, g43764, g53251, augustus_masked-scaffold10367-abinit-gene-0.0, g1939, g10545, snap_masked-scaffold02546-abinit-gene-0.14, maker-scaffold02799-snap-gene-0.24, maker-scaffold20328-augustus-gene-0.6, g6004, g55421, maker-scaffold00212-snap-gene-1.32, g38169, augustus_masked-scaffold00100-abinit-gene-1.3, augustus_masked-scaffold27470-abinit-gene-0.0, maker-scaffold18863-augustus-gene-0.3, g14090, g3767, g45441, g53991, maker-scaffold00418-snap-gene-0.54, maker-scaffold04589-snap-gene-0.19, maker-scaffold00161-snap-gene-1.31,
maker-scaffold01527-augustus-gene-0.27, g72127, maker-scaffold02000-augustus-gene-0.33, maker-scaffold06764-augustus-gene-0.12, g59236, maker-scaffold11336-augustus-gene-0.6, g61545, augustus_masked-scaffold03744-abinit-gene-0.2, g57898, g49445, g44520, maker-scaffold00747-snap-gene-0.52, augustus_masked-scaffold16548-abinit-gene-0.1, g60094, g21798, g28849, g34710, g21209, maker-scaffold14306-augustus-gene-0.2, g58279, augustus_masked-scaffold10359-abinit-gene-0.2, g54054, g55572, g22637, g27461,
g40404, maker-scaffold14067-snap-gene-0.7, g1937, maker-scaffold11821-snap-gene-0.1, maker-scaffold03578-snap-gene-0.18, maker-scaffold00364-snap-gene-0.55, augustus_masked-scaffold07068-abinit-gene-0.5, maker-scaffold05636-snap-gene-0.13, maker-scaffold00011-augustus-gene-1.33, g77161, g6823, g47397, maker-scaffold01449-snap-gene-0.25, augustus_masked-scaffold07193-abinit-gene-0.2, g45835, g14631, g55402, g7107, g420, g4237, maker-scaffold12263-snap-gene-0.18, g11484, maker-scaffold15347-augustus-gene-0.10, augustus_masked-scaffold01872-abinit-gene-0.2, g7625,
maker-scaffold08837-augustus-gene-0.11, g33523, g4310, maker-scaffold02051-augustus-gene-0.10, g27987, g50502, maker-scaffold02038-augustus-gene-0.22, g9566, maker-scaffold04730-augustus-gene-0.13, augustus_masked-scaffold02562-abinit-gene-0.5, g63583, maker-scaffold10716-augustus-gene-0.6, g9380, g6653, g18570, g54926, g57869, g67324, maker-scaffold07290-snap-gene-0.13, maker-scaffold06619-snap-gene-0.10, maker-scaffold13494-augustus-gene-0.5, maker-scaffold00258-augustus-gene-1.14, augustus_masked-scaffold04856-abinit-gene-0.1, maker-scaffold05865-augustus-gene-0.9, maker-scaffold08911-snap-gene-0.12,
g47808, g20320, g16149, g20849, g65668, g22244, maker-scaffold08320-augustus-gene-0.13, g31746, g39909, g37507, g20639, snap_masked-scaffold00818-abinit-gene-0.43, g55927, g48918, g64823, g11049, g72971, augustus_masked-scaffold14226-abinit-gene-0.2, augustus_masked-scaffold01417-abinit-gene-0.5, augustus_masked-scaffold01291-abinit-gene-0.4, g74246, g48146, g10591, augustus_masked-scaffold16970-abinit-gene-0.1, maker-scaffold00776-augustus-gene-0.35,
g57084, g21038, augustus_masked-scaffold08857-abinit-gene-0.6, g25608, g9136, maker-scaffold07232-augustus-gene-0.13, g33225, snap_masked-scaffold01592-abinit-gene-0.26, maker-scaffold00234-snap-gene-1.22, g32931, maker-scaffold00018-augustus-gene-0.30, g61524, maker-scaffold07593-snap-gene-0.15, g2410, g10615, g42508, g50575, maker-scaffold09160-snap-gene-0.9, g8637, augustus_masked-scaffold00345-abinit-gene-1.0, augustus_masked-scaffold00970-abinit-gene-0.1, maker-scaffold22596-augustus-gene-0.3, g46051, augustus_masked-scaffold07954-abinit-gene-0.4, g48632,
g17990, augustus_masked-scaffold01573-abinit-gene-0.13, snap_masked-scaffold10029-abinit-gene-0.10, g51490, g60832, snap_masked-scaffold03819-abinit-gene-0.19, g72968, maker-scaffold02621-augustus-gene-0.19, g43263, g47965, g3434, g15131, maker-scaffold00944-augustus-gene-0.26, g8064, g68820, g20318, g29403, g75330, g44926, g59336, g69885, g77031, g1497, maker-scaffold04107-augustus-gene-0.9, g58821,
g54038, g54561, g27250, g64327, g61838, maker-scaffold02762-snap-gene-0.27, g49937, g35750, augustus_masked-scaffold07426-abinit-gene-0.0, g57105, g26338, g45056, g59082, g46035, maker-scaffold00418-snap-gene-0.53, g5662, g26033, maker-scaffold07216-augustus-gene-0.9, g57299, g9166, g45641, g4710, g29520, g55997, maker-scaffold10841-snap-gene-0.5,
g56867, g42464, g70590, maker-scaffold11868-augustus-gene-0.5, g59933, augustus_masked-scaffold00245-abinit-gene-0.0, g18766, g46609, g47363, maker-scaffold01090-augustus-gene-0.31, g46476, augustus_masked-scaffold13566-abinit-gene-0.2, g28354, maker-scaffold03926-snap-gene-0.29, g70951, g13212, g51963, g30457, maker-scaffold00103-augustus-gene-1.28, g49128, g13274, g31026, g13514, g6910, g2335,
maker-scaffold00410-augustus-gene-1.19, g5850, g18596, g43229, g52865, g5306, g51324, g65035, maker-scaffold01129-augustus-gene-0.34, maker-scaffold03085-augustus-gene-0.18, maker-scaffold05081-snap-gene-0.16, g3978, g46170, g19429, g15251, g27615, g27552, augustus_masked-scaffold04462-abinit-gene-0.6, g57076, maker-scaffold08222-augustus-gene-0.10, maker-scaffold13621-augustus-gene-0.5, g63462, maker-scaffold00143-augustus-gene-1.26, maker-scaffold03738-snap-gene-0.15, maker-scaffold00257-augustus-gene-1.29,
g71027, g6451, g53993, augustus_masked-scaffold03797-abinit-gene-0.3, g61615, g75157, snap_masked-scaffold29646-abinit-gene-0.1, g31115, g25528, augustus_masked-scaffold04773-abinit-gene-0.2, g61761, g57630, maker-scaffold01945-augustus-gene-0.30, g13305, augustus_masked-scaffold00649-abinit-gene-0.14, maker-scaffold00907-augustus-gene-0.43, g8907, g55808, g44041, maker-scaffold14263-augustus-gene-0.2, g17060, g64636, snap_masked-scaffold00478-abinit-gene-1.9, augustus_masked-scaffold05648-abinit-gene-0.0, snap_masked-scaffold11603-abinit-gene-0.8,
g12, g3477, g41467, maker-scaffold00125-snap-gene-0.44, g70324, maker-scaffold07673-snap-gene-0.12, g43245, maker-scaffold06097-augustus-gene-0.6, g27136, g54894, maker-scaffold02303-augustus-gene-0.24, snap_masked-scaffold08358-abinit-gene-0.10, g9461, g61831, augustus_masked-scaffold03933-abinit-gene-0.5, g36737, maker-scaffold14113-snap-gene-0.5, snap_masked-scaffold03976-abinit-gene-0.15, g64092, g42264, g16711, augustus_masked-scaffold05964-abinit-gene-0.0, g35198, g18932, maker-scaffold03897-augustus-gene-0.18,
g409, snap_masked-scaffold23787-abinit-gene-0.2, g27925, g8961, g48884, maker-scaffold04181-snap-gene-0.27, g30867, maker-scaffold06001-augustus-gene-0.9, g25111, snap_masked-scaffold11712-abinit-gene-0.4, g7672, maker-scaffold01128-augustus-gene-0.14, maker-scaffold00019-snap-gene-2.16, g75934, g34609, g47622, maker-scaffold16754-augustus-gene-0.6, snap_masked-scaffold00900-abinit-gene-0.29, maker-scaffold02609-augustus-gene-0.20, maker-scaffold03474-augustus-gene-0.16, g32534, g25609, augustus_masked-scaffold05213-abinit-gene-0.6, maker-scaffold00727-snap-gene-0.48, maker-scaffold08100-augustus-gene-0.4,
maker-scaffold02446-snap-gene-0.28, g64144, g4644, g43277, augustus_masked-scaffold38766-abinit-gene-0.0, augustus_masked-scaffold04081-abinit-gene-0.1, maker-scaffold23715-augustus-gene-0.2, g24102, g10219, g4744, augustus_masked-scaffold00645-abinit-gene-0.13, g78774, g64354, g16646, maker-scaffold03291-augustus-gene-0.17, g10790, g10470, g75889, g37960, g63354, g28024, g75636, g14462, g29054, g3251,
maker-scaffold34427-snap-gene-0.6, g75850, g25509, augustus_masked-scaffold12198-abinit-gene-0.0, g56228, g33889, g76889, g11788, maker-scaffold02285-augustus-gene-0.24, g29493, g53101, g67939, g60331, augustus_masked-scaffold02543-abinit-gene-0.0, augustus_masked-scaffold01904-abinit-gene-0.0, g35950, g50617, g57114, g1733, maker-scaffold05670-snap-gene-0.24, snap_masked-scaffold01907-abinit-gene-0.8, g79882, augustus_masked-scaffold18456-abinit-gene-0.0, augustus_masked-scaffold17069-abinit-gene-0.0, g49553,
g62007, g32098, snap_masked-scaffold01076-abinit-gene-0.24, g18506, maker-scaffold00334-snap-gene-1.25, g23368, g29477, maker-scaffold05144-augustus-gene-0.10, augustus_masked-scaffold05329-abinit-gene-0.4, maker-scaffold03129-augustus-gene-0.14, g44572, maker-scaffold02295-snap-gene-0.24, g30020, g47948, g43184, snap_masked-scaffold07556-abinit-gene-0.1, g53397, g26895, augustus_masked-scaffold06968-abinit-gene-0.5, g10047, g22155, g12794, g18755, g59781, maker-scaffold29519-snap-gene-0.2,
augustus_masked-scaffold20601-abinit-gene-0.0, maker-scaffold04900-augustus-gene-0.34, g58131, augustus_masked-scaffold02508-abinit-gene-0.8, g16878, g42134, maker-scaffold01338-snap-gene-0.40, g6751, g54130, snap_masked-scaffold11610-abinit-gene-0.3, g41585, g6588, g27165, g55158, maker-scaffold14875-augustus-gene-0.7, maker-scaffold02097-augustus-gene-0.25, g13778, g64150, g46085, maker-scaffold00995-augustus-gene-0.36, g63486, maker-scaffold04019-augustus-gene-0.16, g17842, g49692, g4368,
g22726, g7198, maker-scaffold18963-snap-gene-0.6, g66869, maker-scaffold03750-augustus-gene-0.19, maker-scaffold04133-augustus-gene-0.14, g30592, maker-scaffold01145-augustus-gene-0.28, g14916, g25706, g2781, maker-scaffold03291-augustus-gene-0.16, g8327, g4285, g11682, augustus_masked-scaffold00504-abinit-gene-0.7, g39545, maker-scaffold01666-snap-gene-0.26, g48301, g40871, maker-scaffold01311-snap-gene-0.31, g1234, augustus_masked-scaffold00173-abinit-gene-0.7, g57324, maker-scaffold00097-augustus-gene-0.32,
g45953, maker-scaffold31759-augustus-gene-0.2, g62918, g2876, g15172, snap_masked-scaffold09674-abinit-gene-0.5, augustus_masked-scaffold04064-abinit-gene-0.1, g22267, g30211, snap_masked-scaffold04160-abinit-gene-0.9, g26734, g3470, maker-scaffold03031-snap-gene-0.22, maker-scaffold02862-augustus-gene-0.22, g32273, g57308, maker-scaffold01875-snap-gene-0.31, g61499, g10402, augustus_masked-scaffold28953-abinit-gene-0.0, augustus_masked-scaffold09251-abinit-gene-0.1, g28932, g23450, g66104, g23305,
maker-scaffold16243-snap-gene-0.7, g36867, maker-scaffold15949-snap-gene-0.9, g1188, g6527, maker-scaffold05025-snap-gene-0.19, g12747, maker-scaffold03619-snap-gene-0.23, maker-scaffold14404-augustus-gene-0.6, g11908, maker-scaffold00288-augustus-gene-1.9, g32805, g9664, g1633, g32982, g79355, g17509, snap_masked-scaffold13606-abinit-gene-0.1, g13026, g14833, g75666, maker-scaffold01565-snap-gene-0.35, g58100, g23778, g8581,
g31215, g46483, g50799, g19621, maker-scaffold01422-augustus-gene-0.23, g67909, g68435, maker-scaffold14010-snap-gene-0.3, g45579, maker-scaffold00900-snap-gene-0.41, maker-scaffold04694-snap-gene-0.21, g47552, maker-scaffold12449-snap-gene-0.3, g55451, g6153, maker-scaffold00907-snap-gene-0.46, g53118, g28645, g43006, g39737, maker-scaffold00042-snap-gene-1.41, g12956, g22326, g62388, g24470,
maker-scaffold18254-snap-gene-0.3, maker-scaffold37313-augustus-gene-0.2, maker-scaffold00514-augustus-gene-1.12, g19465, g42409, g41033, augustus_masked-scaffold02995-abinit-gene-0.0, g57081, g66420, maker-scaffold01432-augustus-gene-0.40, g8586, g42186, maker-scaffold05143-augustus-gene-0.16, maker-scaffold00259-snap-gene-0.40, g39189, maker-scaffold01597-augustus-gene-0.44, g22788, g72962, maker-scaffold02546-snap-gene-0.25, g46531, g3728, g26672, g43839, g15425, g11483,
g30798, g56461, maker-scaffold00032-snap-gene-2.14, g45159, g62342, g25259, g6300, maker-scaffold17732-augustus-gene-0.9, g64344, g5603, g54930, augustus_masked-scaffold05976-abinit-gene-0.6, g28520, g28440, g9792, g65230, augustus_masked-scaffold00081-abinit-gene-1.2, augustus_masked-scaffold02533-abinit-gene-0.7, maker-scaffold04472-augustus-gene-0.14, g18020, maker-scaffold05696-augustus-gene-0.20, g43144, g29698, augustus_masked-scaffold00062-abinit-gene-1.15, g78436,
snap_masked-scaffold18469-abinit-gene-0.1, g36526, g21253, g2268, maker-scaffold09910-snap-gene-0.14, maker-scaffold06392-augustus-gene-0.14, g8525, g56928, snap_masked-scaffold06649-abinit-gene-0.3, maker-scaffold00851-augustus-gene-0.48, maker-scaffold02227-augustus-gene-0.28, g45795, g8406, g32137, g28353, augustus_masked-scaffold07411-abinit-gene-0.1, g25367, g18231, snap_masked-scaffold04017-abinit-gene-0.11, maker-scaffold00013-snap-gene-0.32, augustus_masked-scaffold09660-abinit-gene-0.0, maker-scaffold01519-snap-gene-0.43, g11002, g62917, g28437,
maker-scaffold05785-augustus-gene-0.10, maker-scaffold00818-augustus-gene-0.55, g77710, g64291, g6874, maker-scaffold09094-snap-gene-0.14, maker-scaffold05282-augustus-gene-0.18, g75901, g5341, g13051, g6022, augustus_masked-scaffold00005-abinit-gene-1.9, g26, maker-scaffold20079-augustus-gene-0.2, g57117, g9438, g53280, augustus_masked-scaffold03950-abinit-gene-0.5, maker-scaffold06937-snap-gene-0.10, g66187, g68564, g22299, maker-scaffold00002-augustus-gene-1.34, g20808, maker-scaffold01062-snap-gene-0.41,
g64947, maker-scaffold03555-snap-gene-0.17, maker-scaffold09912-augustus-gene-0.6, maker-scaffold02232-augustus-gene-0.28, g7319, maker-scaffold12741-augustus-gene-0.8, augustus_masked-scaffold00686-abinit-gene-0.13, maker-scaffold03327-augustus-gene-0.21, g29183, augustus_masked-scaffold01804-abinit-gene-0.5, g3172, g13261, augustus_masked-scaffold00073-abinit-gene-1.13, g33757, g61004, g51808, g24872, g7398, g63477, g38580, maker-scaffold03201-snap-gene-0.27, maker-scaffold00687-snap-gene-0.42, g34030, g16198, g52627,
g15601, g50387, g38929, augustus_masked-scaffold00084-abinit-gene-1.17, g38055, maker-scaffold08404-snap-gene-0.14, g51041, g35841, g42801, g34043, g72022, g28157, snap_masked-scaffold05153-abinit-gene-0.7, g44925, g50613, g53365, g69693, g73737, maker-scaffold07491-augustus-gene-0.9, g21702, g4430, maker-scaffold02060-snap-gene-0.43, g18313, g36731, g49073,
g34921, g34371, g72175, maker-scaffold06434-augustus-gene-0.16, maker-scaffold00135-snap-gene-1.38, maker-scaffold13540-augustus-gene-0.6, snap_masked-scaffold00699-abinit-gene-0.39, g43332, snap_masked-scaffold01015-abinit-gene-0.31, g7345, g66594, g22900, g4757, g42349, g36705, g41801, g41182, g17703, g46677, g61511, g69007, augustus_masked-scaffold00633-abinit-gene-0.1, augustus_masked-scaffold14910-abinit-gene-0.1, g46458, g637,
maker-scaffold05556-augustus-gene-0.12, maker-scaffold03267-augustus-gene-0.17, g56114, snap_masked-scaffold01169-abinit-gene-0.24, g33202, augustus_masked-scaffold00507-abinit-gene-0.16, g73497, maker-scaffold15011-augustus-gene-0.6, augustus_masked-scaffold03258-abinit-gene-0.4, maker-scaffold01873-snap-gene-0.22, g33535, g20434, g66454, g32847, g30989, g54207, g61159, g12824, g22316, g9342, g27401, g41322, maker-scaffold05854-augustus-gene-0.10, g6456, maker-scaffold02524-augustus-gene-0.17,
maker-scaffold05278-snap-gene-0.19, maker-scaffold00031-augustus-gene-1.41, maker-scaffold00358-augustus-gene-0.42, augustus_masked-scaffold11482-abinit-gene-0.2, g67, g44290, g13788, maker-scaffold14058-snap-gene-0.3, g55348, g67408, g8036, g11146, g62530, augustus_masked-scaffold10737-abinit-gene-0.1, g58687, g39687, g59400, augustus_masked-scaffold18429-abinit-gene-0.0, g41155, g48291, g35497, g39893, maker-scaffold10140-augustus-gene-0.11, g72570, g29259,
g57827, snap_masked-scaffold22009-abinit-gene-0.1, g13983, g44825, g8895, g18888, g36517, g23557, g39185, maker-scaffold12445-snap-gene-0.11, maker-scaffold09055-augustus-gene-0.13, g11688, maker-scaffold09446-snap-gene-0.13, g39446, g25525, g17653, g9305, g58114, augustus_masked-scaffold00356-abinit-gene-0.8, augustus_masked-scaffold00103-abinit-gene-0.1, maker-scaffold01839-snap-gene-0.29, maker-scaffold00043-augustus-gene-1.39, augustus_masked-scaffold14918-abinit-gene-0.0, augustus_masked-scaffold03886-abinit-gene-0.2, maker-scaffold16369-snap-gene-0.9
